Phospholipid metabolism in Micrurus fulvius

Class: Lipid metabolism. Proteins placed by automatic annotation (unreviewed entries).

Member: phosphatidate phosphatase (EC 3.1.3.4); diacylglycerol diphosphate phosphatase (EC 3.6.1.75); 2-lysophosphatidate phosphatase (EC 3.1.3.106). Genes: A0A0F7YZV4
  a 1,2-diacyl-sn-glycero-3-phosphate + H2O = a 1,2-diacyl-sn-glycerol + phosphate [RHEA:27429]
  N-(octanoyl)-sphing-4-enine-1-phosphate + H2O = N-octanoylsphing-4-enine + phosphate [RHEA:62040]
  1,2-di-(9Z-octadecenoyl)-sn-glycero-3-phosphate + H2O = 1,2-di-(9Z-octadecenoyl)-sn-glycerol + phosphate [RHEA:43244]
  sphing-4-enine 1-phosphate + H2O = sphing-4-enine + phosphate [RHEA:27518]
  (9Z)-octadecenoyl-sn-glycero-3-phosphate + H2O = (9Z-octadecenoyl)-glycerol + phosphate [RHEA:50884]
  N-(9Z-octadecenoyl)-ethanolamine phosphate + H2O = N-(9Z-octadecenoyl) ethanolamine + phosphate [RHEA:62160]
  1,2-dihexadecanoyl-sn-glycero-3-phosphate + H2O = 1,2-dihexadecanoyl-sn-glycerol + phosphate [RHEA:43236]
  a monoacyl-sn-glycero-3-phosphate + H2O = a monoacylglycerol + phosphate [RHEA:46736]
  an N-acylsphing-4-enine 1-phosphate + H2O = an N-acylsphing-4-enine + phosphate [RHEA:33743]
  1-(9Z-octadecenoyl)-sn-glycero-3-phosphate + H2O = 1-(9Z-octadecenoyl)-sn-glycerol + phosphate [RHEA:39835]
  a 1,2-diacyl-sn-glycerol 3-diphosphate + H2O = a 1,2-diacyl-sn-glycero-3-phosphate + phosphate + H(+) [RHEA:27449]
  a 1-acyl-sn-glycero-3-phosphate + H2O = a 1-acyl-sn-glycerol + phosphate [RHEA:33155]
  1-hexadecanoyl-2-(9Z-octadecenoyl)-sn-glycero-3-phosphate + H2O = 1-hexadecanoyl-2-(9Z-octadecenoyl)-sn-glycerol + phosphate [RHEA:41255]
